RNA biosynthesis > RNA polymerase II-dependent transcription > transcription termination > helicase (SEN1)
Eragrostis curvula, MapMan bin assignment (PLAZA 5.0)

Identifier: 15.3.6.1
Parent bin: RNA biosynthesis > RNA polymerase II-dependent transcription > transcription termination

Genes assigned to this bin (1):
- EJB05_43602
